One carbon pool by folate - Thermobaculum terrenum
KEGG pathway ttr00670
Organism: Thermobaculum terrenum (Prokaryotes > Bacteria > Chloroflexota > Thermobaculum)
The steps and any description are KEGG's general ones. This genome's genes are matched to them by orthology.
Class: Metabolism > Metabolism of cofactors and vitamins

C1-unit interconversion, prokaryotes (module M00140, partly present)
1. Tetrahydrofolate <=> 5,10-Methylenetetrahydrofolate. 5,10-Methylenetetrahydrofolate + Glycine + H2O <=> Tetrahydrofolate + L-Serine (R00945, EC 2.1.2.1). Catalysed by glycine hydroxymethyltransferase: Tter_0031.
2. 5,10-Methylenetetrahydrofolate <=> 5,10-Methenyltetrahydrofolate. 5,10-Methylenetetrahydrofolate + NADP+ <=> 5,10-Methenyltetrahydrofolate + NADPH (R01220, EC 1.5.1.5). Catalysed by methylenetetrahydrofolate dehydrogenase (NADP+) / methenyltetrahydrofolate cyclohydrolase: Tter_1064.
3. 5,10-Methenyltetrahydrofolate <=> 10-Formyltetrahydrofolate. 5,10-Methenyltetrahydrofolate + H2O <=> 10-Formyltetrahydrofolate + H+ (R01655, EC 3.5.4.9). Catalysed by methylenetetrahydrofolate dehydrogenase (NADP+) / methenyltetrahydrofolate cyclohydrolase: Tter_1064.
4. 10-Formyltetrahydrofolate <=> Tetrahydrofolate. Reaction R00943. No gene is listed for this step.

Methionine degradation (module M00035, partly present)
1. L-Methionine => S-Adenosyl-L-methionine. Orthophosphate + Diphosphate + S-Adenosyl-L-methionine <=> ATP + L-Methionine + H2O (R00177, EC 2.5.1.6). Catalysed by S-adenosylmethionine synthetase: Tter_1186.
2. S-Adenosyl-L-methionine => S-Adenosyl-L-homocysteine. Reaction R04858. No gene is listed for this step.
3. S-Adenosyl-L-homocysteine => L-Homocysteine. S-Adenosyl-L-homocysteine + H2O <=> Adenosine + L-Homocysteine (R00192, EC 3.13.2.1). Catalysed by adenosylhomocysteinase: Tter_0793, Tter_1484, Tter_1485.
4. L-Serine + L-Homocysteine => L-Cystathionine. Reaction R01290. No gene is listed for this step.

Further reactions
* Betaine => N,N-Dimethylglycine. Betaine + L-Homocysteine <=> N,N-Dimethylglycine + L-Methionine (R02821, EC 2.1.1.5). Catalysed by betaine-homocysteine S-methyltransferase: Tter_2133.
* 5-Methyltetrahydrofolate <=> Tetrahydrofolate. 5-Methyltetrahydrofolate + L-Homocysteine <=> Tetrahydrofolate + L-Methionine (R00946, EC 2.1.1.13). Catalysed by methionine synthase / methylenetetrahydrofolate reductase (NADH): Tter_1187.
* Tetrahydrofolate <=> 5,10-Methylenetetrahydrofolate. [Protein]-S8-aminomethyldihydrolipoyllysine + Tetrahydrofolate <=> Dihydrolipoylprotein + 5,10-Methylenetetrahydrofolate + Ammonia (R04125, EC 2.1.2.10). Catalysed by glycine cleavage system T protein (aminomethyltransferase): Tter_1496.
* 5,10-Methylenetetrahydrofolate <=> Tetrahydrofolate. 5,10-Methylenetetrahydrofolate + dUMP + NADPH + H+ <=> Tetrahydrofolate + dTMP + NADP+ (R06613, EC 2.1.1.148). Catalysed by thymidylate synthase (FAD): Tter_0028.
* 5,10-Methylenetetrahydrofolate => 5-Methyltetrahydrofolate. 5-Methyltetrahydrofolate + NAD+ <=> 5,10-Methylenetetrahydrofolate + NADH + H+ (R07168, EC 1.5.1.54). Catalysed by methionine synthase / methylenetetrahydrofolate reductase (NADH): Tter_1187.
* 5,10-Methenyltetrahydrofolate => Folinic acid. Folinic acid <=> 5,10-Methenyltetrahydrofolate + H2O (R02300, EC 2.1.2.10). Catalysed by glycine cleavage system T protein (aminomethyltransferase): Tter_1496.
* 5,10-Methenyltetrahydrofolate <=> 5-Formiminotetrahydrofolate. 5-Formiminotetrahydrofolate + H+ <=> 5,10-Methenyltetrahydrofolate + Ammonia (R02302, EC 4.3.1.4). Catalysed by glutamate formiminotransferase / formiminotetrahydrofolate cyclodeaminase: Tter_0694.
* 5-Formiminotetrahydrofolate <=> Tetrahydrofolate. 5-Formiminotetrahydrofolate + L-Glutamate <=> Tetrahydrofolate + N-Formimino-L-glutamate (R02287, EC 2.1.2.5). Catalysed by glutamate formiminotransferase / formiminotetrahydrofolate cyclodeaminase: Tter_0694.
* 5,10-Methenyltetrahydrofolate => Tetrahydrofolate. 5'-Phosphoribosylglycinamide + 5,10-Methenyltetrahydrofolate + H2O <=> 5'-Phosphoribosyl-N-formylglycinamide + Tetrahydrofolate (R04326, EC 2.1.2.2). Catalysed by phosphoribosylglycinamide formyltransferase 1: Tter_1407.
* Folinic acid => Tetrahydrofolate. Folinic acid + L-Glutamate <=> Tetrahydrofolate + N-Formyl-L-glutamate (R03189, EC 2.1.2.5). Catalysed by glutamate formiminotransferase / formiminotetrahydrofolate cyclodeaminase: Tter_0694.
* 10-Formyltetrahydrofolate => Tetrahydrofolate. 10-Formyltetrahydrofolate + H2O <=> Formate + Tetrahydrofolate (R00944, EC 3.5.1.10). Catalysed by formyltetrahydrofolate deformylase: Tter_0375.
* 10-Formyltetrahydrofolate <=> Tetrahydrofolate. 10-Formyltetrahydrofolate + 5'-Phosphoribosylglycinamide <=> Tetrahydrofolate + 5'-Phosphoribosyl-N-formylglycinamide (R04325, EC 2.1.2.2). Catalysed by phosphoribosylglycinamide formyltransferase 1: Tter_1407.
* 10-Formyltetrahydrofolate <=> Tetrahydrofolate. 10-Formyltetrahydrofolate + 1-(5'-Phosphoribosyl)-5-amino-4-imidazolecarboxamide <=> Tetrahydrofolate + 1-(5'-Phosphoribosyl)-5-formamido-4-imidazolecarboxamide (R04560, EC 2.1.2.3). Catalysed by phosphoribosylaminoimidazolecarboxamide formyltransferase / IMP cyclohydrolase: Tter_1406.

Other genes on the map
* Tter_0133: Glycine dehydrogenase (decarboxylating) [K00282; EC 1.4.4.2]
* Tter_1357: Glycine dehydrogenase (decarboxylating) [K00283; EC 1.4.4.2]
* Tter_1451: dihydrolipoamide dehydrogenase [K00382; EC 1.8.1.4]
* Tter_1497: glycine cleavage system H protein [K02437]

Modules complete in this genome
* Glycine cleavage system (M00621)
